Organism: Parabacteroides sp. 20_3
Category: Metabolite Pathway / Metabolic
Propagated by homology from SMP0000993

## Description
The pathway starts with a 3-phosphoglyceric acid interacting with an NAD driven D-3-phosphoglycerate dehydrogenase / α-ketoglutarate reductase resulting in an NADH, a hydrogen ion and a phosphohydroxypyruvic acid. This compound then interacts with an L-glutamic acid through a 3-phosphoserine aminotransferase / phosphohydroxythreonine aminotransferase resulting in a oxoglutaric acid and a DL-D-phosphoserine. The latter compound then interacts with a water molecule through a phosphoserine phosphatase resulting in a phosphate and an L-serine. The L-serine interacts with an acetyl-coa through a serine acetyltransferase resulting in a release of a Coenzyme A and a O-Acetylserine. The O-acetylserine then interacts with a hydrogen sulfide through a O-acetylserine sulfhydrylase A resulting in an acetic acid, a hydrogen ion and an L-cysteine

## Reactions among these elements
1. DL-O-Phosphoserine + Water => Phosphate + L-Serine; enzyme: phosphoserine phosphatase
2. L-Serine + Acetyl-CoA => Coenzyme A + O-Acetylserine; enzyme: serine acetyltransferase, Serine acetyltransferase
3. O-Acetylserine + Hydrogen sulfide => Hydrogen Ion + Acetic acid + L-Cysteine; enzyme: cysteine synthase
4. O-Acetylserine => Hydrogen Ion + Acetic acid + L-Cysteine; enzyme: cysteine synthase

## Proteins
Dihydrofolate reductase; Phosphoserine aminotransferase; Phosphoserine phosphatase; Serine acetyltransferase; NAD(P)-dependent oxidoreductase; Cysteine synthase

## Genes in the diagram
DXC95_09455, serC, serB, DXC95_21005, DXC95_17315

## Compounds and other labels in the diagram
2-Aminomalonate semialdehyde; 3-Phosphoglyceric acid; Acetic acid; Acetyl-CoA; Coenzyme A; DL-O-Phosphoserine; Hydrogen Ion; Hydrogen sulfide; L-Cysteine; L-Glutamic acid; L-Serine; NAD; NADH; NADP; NADPH; O-Acetylserine; Oxoglutaric acid; Phosphate; Phosphohydroxypyruvic acid; Water

Pathway: Secondary Metabolites: Cysteine Biosynthesis from Serine (SMP0645298)